Gluconeogenesis in Phocaeicola sartorii

Class: Carbohydrate biosynthesis. Proteins placed by automatic annotation (unreviewed entries).

Member: fructose-bisphosphatase (EC 3.1.3.11). Genes: fbp (C802_01679, R9IAN5)
  beta-D-fructose 1,6-bisphosphate + H2O = beta-D-fructose 6-phosphate + phosphate [RHEA:11064]
Member: glucose-6-phosphate isomerase (EC 5.3.1.9). Genes: pgi (C802_01289, R9I9A5)
  alpha-D-glucose 6-phosphate = beta-D-fructose 6-phosphate [RHEA:11816]
Member: triose-phosphate isomerase (EC 5.3.1.1). Genes: tpiA (C802_01068, R9IC03)
  D-glyceraldehyde 3-phosphate = dihydroxyacetone phosphate [RHEA:18585]
Member: phosphoenolpyruvate carboxykinase (ATP) (EC 4.1.1.49). Genes: pckA (C802_00035, R9IDP5)
  oxaloacetate + ATP = phosphoenolpyruvate + ADP + CO2 [RHEA:18617]
